7-cyano-7-deazaguanine biosynthesis in Psychroflexus salarius

Class: Purine metabolism. Proteins placed by automatic annotation (unreviewed entries).

Member: 6-carboxytetrahydropterin synthase (EC 4.1.2.50). Genes: SAMN05444278_10211 (A0A1M4TTL8), SAMN05444278_103130 (A0A1M4UWD5)
  7,8-dihydroneopterin 3'-triphosphate + H2O = 6-carboxy-5,6,7,8-tetrahydropterin + triphosphate + acetaldehyde + 2 H(+) [RHEA:27966]
Member: 7-carboxy-7-deazaguanine synthase (EC 4.3.99.3). Genes: queE (SAMN05444278_102134, A0A1M4U1C1)
  6-carboxy-5,6,7,8-tetrahydropterin + H(+) = 7-carboxy-7-carbaguanine + NH4(+) [RHEA:27974]
